Protein export - Aeromonas allosaccharophila
KEGG pathway aall03060
Organism: Aeromonas allosaccharophila (Prokaryotes > Bacteria > other Gammaproteobacteria > Aeromonas)
Projected from a reference pathway through KEGG orthologs, so not all of it need apply to this organism.
Class: Genetic Information Processing > Folding, sorting and degradation

The protein export is the active transport of proteins from the cytoplasm to the exterior of the cell, or to the periplasmic compartment in Gram-negative bacteria. The sec dependent pathway is the general protein export system that transports newly synthesized proteins into or across the cell membrane. The translocation channel is formed from a conserved trimeric membrane protein complex, called the Sec61/SecY complex. The twin-arginine translocation (Tat) pathway is another protein transport system that transports folded proteins in bacteria, archaea, and chloroplasts. Many Tat systems comprise three functionally different membrane proteins, TatA, TatB, and TatC, but TatA and TatE seem to have overlapping functions, with TatA having by far the more important role.

Genes:
secY (I6G90_14725): preprotein translocase subunit SecY [K03076]
secE (I6G90_17380): preprotein translocase subunit SecE [K03073]
secG (I6G90_11780): preprotein translocase subunit SecG [K03075]
secD (I6G90_03125): protein translocase subunit SecD [K03072]
secD (I6G90_08130): protein translocase subunit SecD [K03072]
secF (I6G90_03130): protein translocase subunit SecF [K03074]
secF (I6G90_08135): protein translocase subunit SecF [K03074]
yajC (I6G90_03120): preprotein translocase subunit YajC [K03210]
yidC (I6G90_15870): membrane protein insertase YidC [K03217]
secA (I6G90_13975): preprotein translocase subunit SecA [K03070; EC 7.4.2.8]
secB (I6G90_14895): protein-export chaperone SecB [K03071]
ffh (I6G90_18770): signal recognition particle protein [K03106; EC 3.6.5.4]
ffs (I6G90_06295): signal recognition particle sRNA small type [K01983]
ftsY (I6G90_17650): signal recognition particle-docking protein FtsY [K03110]
arsA (I6G90_06270): arsenical pump-driving ATPase [K01551; EC 7.3.2.7, 7.3.-.-]
tatA (I6G90_16105): Sec-independent protein translocase subunit TatA [K03116]
tatA (I6G90_17560): twin-arginine translocase TatA/TatE family subunit [K03116]
tatB (I6G90_16110): Sec-independent protein translocase subunit TatB [K03117]
tatC (I6G90_16115): twin-arginine translocase subunit TatC [K03118]
lepB (I6G90_20380): signal peptidase I [K03100; EC 3.4.21.89]
lspA (I6G90_18865): signal peptidase II [K03101; EC 3.4.23.36]
